Organism: Leishmania martiniquensis. Proteins placed by automatic annotation (unreviewed entries).

Sub-pathway: nicotinate D-ribonucleotide from nicotinate
Step 1 of 1: nicotinate phosphoribosyltransferase (EC 6.3.4.21). Genes: LSCM1_02585 (A0A836GSY4)
  5-phospho-alpha-D-ribose 1-diphosphate + nicotinate + ATP + H2O = nicotinate beta-D-ribonucleotide + ADP + phosphate + diphosphate [RHEA:36163]

Sub-pathway: quinolinate from L-kynurenine
Step 2 of 3: kynureninase (EC 3.7.1.3). Genes: KYNU (LSCM1_04238, A0A836KHV5)
  L-kynurenine + H2O = anthranilate + L-alanine + H(+) [RHEA:16813]
  3-hydroxy-L-kynurenine + H2O = 3-hydroxyanthranilate + L-alanine + H(+) [RHEA:25143]

Not placed at a step:
Other members. Genes: LSCM1_01814 (A0A836KH66)

Pathway: NAD(+) biosynthesis (cofactor biosynthesis) in Leishmania martiniquensis.
